Methane metabolism in Methanobrevibacter millerae
Subsystem of KBase model GCF_001477655.1, a genome-scale metabolic model of Methanobrevibacter millerae. It holds 12 reactions and 27 genes.
The model file names no subsystems; reactions are grouped by the subsystem or pathway that their identifiers have in BiGG, VMH, KEGG or MetaCyc, so a group may be only a fragment of its pathway.

reaction | equation | compartment | EC | gene rule | PMID
rxn00549_c0: D-Fructose-1,6-bisphosphate 1-phosphohydrolase | H2O + D-fructose-1,6-bisphosphate <-> Phosphate + D-fructose-6-phosphate | cytosol | 3.1.3.11 | fbp [SM9_RS01745] | -
rxn03644_c0: D-arabino-hex-3-ulose-6-phosphate isomerase | D-arabino-6-Phospho-hex-3-ulose <-> D-fructose-6-phosphate | cytosol | 5.3.1.27 | hxlB [SM9_RS10820] | -
rxn07307_c0: (2R)-O-phospho-3-sulfolactate sulfo-lyase | Phosphoenolpyruvate + Sulfite -> (2R)-Phosphosulfolactate | cytosol | 4.4.1.19 | comA [SM9_RS04850] | -
rxn00786_c0: D-fructose-1,6-bisphosphate D-glyceraldehyde-3-phosphate-lyase (glycerone-phosphate-forming) | D-fructose-1,6-bisphosphate -> Glycerone-phosphate + Glyceraldehyde3-phosphate | cytosol | 4.1.2.13 | - | -
rxn03085_c0: 5,10-Methylenetetrahydromethanopterin:coenzyme-F420 oxidoreductase | Reduced coenzyme F420 + 5,10-Methylenetetrahydromethanopterin <-> Coenzyme F420 + 5-Methyl-H4MPT | cytosol | 1.5.98.2, 1.5.99.11 | mer [SM9_RS02065] | -
rxn06299_c0: Hydrogen:Coenzyme F420 oxidoreductase | Coenzyme F420 + H2 <-> Reduced coenzyme F420 | cytosol | 1.12.98.1 | frhB [SM9_RS00965] or frhG [SM9_RS00960] or frhA [SM9_RS00950] | -
rxn03079_c0: 5,10-Methylenetetrahydromethanopterin:coenzyme-F420 oxidoreductase | H+ + Coenzyme F420 + 5,10-Methylenetetrahydromethanopterin <-> Reduced coenzyme F420 + 5,10-Methenyltetrahydromethanopterin | cytosol | 1.12.98.2, 1.5.98.1, 1.5.99.9 | SM9_RS00425 and SM9_RS06600 | -
rxn02480_c0: 5,10-Methenyltetrahydromethanopterin 10-hydrolase (decyclizing) | H2O + 5,10-Methenyltetrahydromethanopterin <-> H+ + 5-Formyl-H4MPT | cytosol | 3.5.4.27 | mch [SM9_RS06490] | -
rxn02431_c0: Formylmethanofuran:5,6,7,8-tetrahydromethanopterin 5-formyltransferase | Methanofuran + 5-Formyl-H4MPT -> H+ + Formylmethanofuran + H4MPT | cytosol | 2.3.1.101 | fhcD [SM9_RS10400] and SM9_RS03595 | -
rxn03020_c0: 5-Methyl-5,6,7,8-tetrahydromethanopterin:2-mercaptoethanesulfonate 2-methyltransferas | CoM + 5-Methyl-H4MPT <-> H4MPT + Methyl CoM | cytosol | 2.1.1.86 | mtrG [SM9_RS09960] or SM9_RS09965 or mtrE [SM9_RS09990] or (mtrA [SM9_RS03260] and mtrA [SM9_RS09970]) or mtrB [SM9_RS09975] or (mtrH [SM9_RS09440] and mtrH [SM9_RS09955]) or mtrD [SM9_RS09985] or mtrC [SM9_RS09980] | -
rxn03127_c0: 2-(Methylthio)ethanesulfonate:N-(7-thioheptanoyl)-3-O-phosphothreonine S-(2-sulfoethyl)thiotransferase | Methyl CoM + HTP <-> H+ + Methane + CoM-S-S-CoB | cytosol | 2.8.4.1 | (mcrG [SM9_RS10000] and mcrG [SM9_RS06610]) or (mcrA [SM9_RS09995] and mcrA [SM9_RS06605]) or (mcrB [SM9_RS06620] and mcrB [SM9_RS10015]) | -
rxn03126_c0: Coenzyme B:coenzyme M:methanophenazine oxidoreductase | H+ + CoM-S-S-CoB + Dihydromethanophenazine -> CoM + HTP + Methanophenazine | cytosol | 1.8.98.1 | (hdrB [SM9_RS08395] and hdrB [SM9_RS04865]) or (hdrC [SM9_RS04860] and hdrC [SM9_RS08400]) or (hdrA [SM9_RS04870] and SM9_RS11140) | -

Genes: fbp, mer, hdrB, hdrC, hdrA, SM9_RS11140, fhcD, SM9_RS03595, comA, mcrG, mcrA, mcrB, frhB, frhG, frhA, mtrG, SM9_RS09965, mtrE, mtrA, mtrB, mtrH, mtrD, mtrC, hxlB, SM9_RS00425, SM9_RS06600, mch